Clusters of the STRING functional association network
Organism: Manihot esculenta
Each line gives the genes, then the name.

A0A251JNV0, A0A251L508, A0A251LL70, A0A251LRN4, A0A251M266, A0A2C9U1C5, A0A2C9UET1, A0A2C9UFY8, A0A2C9UQH6, A0A2C9UQK4, A0A2C9US67, A0A2C9UT60, A0A2C9V1S7, A0A2C9V3R4, A0A2C9V8N7, A0A2C9VA18, A0A2C9VB58, A0A2C9VUG0, A0A2C9VUQ5, A0A2C9VZN6, A0A2C9W620, A0A2C9W821, A0A2C9W9G8, A0A2C9WD16, A0A2C9WE52, A0A2C9WJ32, A0A2C9WKR3, A0A2C9WMZ0 -> Mixed, incl. NuA4 histone acetyltransferase complex, and Histone exchange
A0A251JNV0, A0A251LL70, A0A251M266, A0A2C9U1C5, A0A2C9UET1, A0A2C9UFY8, A0A2C9UQH6, A0A2C9UQK4, A0A2C9US67, A0A2C9UT60, A0A2C9V1S7, A0A2C9V3R4, A0A2C9VA18, A0A2C9VUG0, A0A2C9VUQ5, A0A2C9VZN6, A0A2C9W620, A0A2C9W821, A0A2C9W9G8, A0A2C9WE52, A0A2C9WJ32, A0A2C9WKR3, A0A2C9WMZ0 -> NuA4 histone acetyltransferase complex, and Histone exchange
A0A251JNV0, A0A251M266, A0A2C9U1C5, A0A2C9UQH6, A0A2C9US67, A0A2C9V1S7, A0A2C9V3R4, A0A2C9VA18, A0A2C9VUQ5, A0A2C9VZN6, A0A2C9W620, A0A2C9W821, A0A2C9WE52, A0A2C9WJ32, A0A2C9WKR3, A0A2C9WMZ0 -> NuA4 histone acetyltransferase complex, and RNA binding activity-knot of a chromodomain
A0A251JNV0, A0A251M266, A0A2C9U1C5, A0A2C9US67, A0A2C9V3R4, A0A2C9VA18, A0A2C9VUQ5, A0A2C9VZN6, A0A2C9W821, A0A2C9WJ32, A0A2C9WMZ0 -> Swr1 complex, and RNA binding activity-knot of a chromodomain
A0A251JNV0, A0A251M266, A0A2C9VUQ5, A0A2C9VZN6, A0A2C9WJ32 -> Swr1 complex
A0A251LL70, A0A2C9UFY8, A0A2C9UQK4, A0A2C9VUG0, A0A2C9W9G8 -> Swr1 complex, and Detection of temperature stimulus
MANES_S023000, A0A251JGJ1, A0A251K961, A0A251KCV8, A0A251KMA2, A0A251LFU1, A0A2C9TZR4, A0A2C9U513, A0A2C9UDR6, A0A2C9UH15, A0A2C9UTN4, A0A2C9UYR8, A0A2C9V151, A0A2C9V4C1, A0A2C9V8I8, A0A2C9VGX9, A0A2C9VS63, A0A2C9VYN2, A0A2C9W834, A0A2C9WC65, A0A2C9WCI1, A0A2C9WNQ7 -> Mixed, incl. Ino80 complex, and HSA domain
A0A251JGJ1, A0A251K961, A0A251KMA2, A0A251LFU1, A0A2C9TZR4, A0A2C9UDR6, A0A2C9UH15, A0A2C9UTN4, A0A2C9UYR8, A0A2C9V151, A0A2C9V4C1, A0A2C9V8I8, A0A2C9VGX9, A0A2C9VS63, A0A2C9VYN2, A0A2C9W834, A0A2C9WCI1 -> Ino80 complex, and HSA domain
A0A251KMA2, A0A251LFU1, A0A2C9TZR4, A0A2C9UDR6, A0A2C9UH15, A0A2C9V151, A0A2C9V4C1, A0A2C9V8I8, A0A2C9VGX9, A0A2C9VS63, A0A2C9W834, A0A2C9WCI1 -> Ino80 complex, and Actin
A0A251LFU1, A0A2C9TZR4, A0A2C9V151, A0A2C9VGX9, A0A2C9VS63, A0A2C9W834, A0A2C9WCI1 -> Ino80 complex
A0A251KMA2, A0A2C9UDR6, A0A2C9UH15, A0A2C9V4C1, A0A2C9V8I8 -> Actin, and Regulation of DNA-templated transcription in response to stress
A0A251JC41, A0A251L9Y5, A0A2C9U817, A0A2C9UDC6, A0A2C9UDF0, A0A2C9UDV7, A0A2C9UJ30, A0A2C9UKB8, A0A2C9UPT1, A0A2C9V2U3, A0A2C9V874, A0A2C9VAK1, A0A2C9VDY6, A0A2C9VEX5, A0A2C9VKV9, A0A2C9VL72, A0A2C9VNM8, A0A2C9VQ38, A0A2C9W0R4, A0A2C9W1S5, A0A2C9W7I7, A0A2C9W8B0, A0A2C9WA11, A0A2C9WBA4, A0A2C9WBF8, A0A2C9WCA0, A0A2C9WCA9, A0A2C9WGF1, A0A2C9WKJ9, A0A2C9WKY3, A0A2C9WP77 -> Mixed, incl. ATP-dependent chromatin remodeler activity, and DFDF domain
A0A2C9U817, A0A2C9UDC6, A0A2C9UDF0, A0A2C9UDV7, A0A2C9UJ30, A0A2C9UPT1, A0A2C9V874, A0A2C9VAK1, A0A2C9VDY6, A0A2C9VKV9, A0A2C9W0R4, A0A2C9W1S5, A0A2C9W7I7, A0A2C9WA11, A0A2C9WCA0, A0A2C9WCA9, A0A2C9WKJ9, A0A2C9WKY3 -> Mixed, incl. Transposition, and Protein DEK
A0A2C9U817, A0A2C9UDC6, A0A2C9UDF0, A0A2C9UJ30, A0A2C9UPT1, A0A2C9V874, A0A2C9VDY6, A0A2C9W1S5, A0A2C9W7I7, A0A2C9WA11, A0A2C9WCA9, A0A2C9WKJ9 -> Sulfite exporter TauE/SafE, and Protein DEK
A0A2C9U817, A0A2C9UPT1, A0A2C9V874, A0A2C9VDY6, A0A2C9WA11, A0A2C9WCA9, A0A2C9WKJ9 -> Sulfite exporter TauE/SafE, and Domain in different transcription and chromosome remodeling factors
A0A251JC41, A0A251L9Y5, A0A2C9UKB8, A0A2C9VEX5, A0A2C9VL72, A0A2C9VNM8, A0A2C9VQ38, A0A2C9W8B0, A0A2C9WBA4, A0A2C9WGF1, A0A2C9WP77 -> Mixed, incl. DFDF domain, and Chromodomain-helicase-DNA-binding protein 1-like, C-terminal domain
A0A251JC41, A0A251L9Y5, A0A2C9VQ38, A0A2C9W8B0, A0A2C9WBA4, A0A2C9WP77 -> DFDF domain, and Chromodomain-helicase-DNA-binding protein 1-like, C-terminal domain
MANES_S092300, A0A251IW22, A0A251JD02, A0A251KW30, A0A251LM03, A0A2C9TZ75, A0A2C9U1L1, A0A2C9U476, A0A2C9U5Y2, A0A2C9UA29, A0A2C9UC71, A0A2C9UDM9, A0A2C9UG01, A0A2C9UG56, A0A2C9UGJ9, A0A2C9UH76, A0A2C9UJQ4, A0A2C9UJZ3, A0A2C9URE9, A0A2C9UY21, A0A2C9UZS6, A0A2C9V1N1, A0A2C9V444, A0A2C9V5N3, A0A2C9V5Z1, A0A2C9V880, A0A2C9V8J0, A0A2C9VA91, A0A2C9VAP0, A0A2C9VAR6, A0A2C9VB11, A0A2C9VE65, A0A2C9VFK1, A0A2C9VFT4, A0A2C9VFW0, A0A2C9VHX2, A0A2C9VQB4, A0A2C9VUL6, A0A2C9VVP2, A0A2C9VY31, A0A2C9VY73, A0A2C9W0S7, A0A2C9W4X8, A0A2C9W5V3, A0A2C9W7A1, A0A2C9W7I6, A0A2C9W8E7, A0A2C9WA40, A0A2C9WAR9, A0A2C9WEM1, A0A2C9WFD1, A0A2C9WHZ0, A0A2C9WL89, A0A2C9WM71, A0A2C9WP57, A0A2C9WR92 -> Mixed, incl. SWIB/MDM2 domain, and Glycoside hydrolase family 17, plant
MANES_S092300, A0A251IW22, A0A251LM03, A0A2C9TZ75, A0A2C9U1L1, A0A2C9U476, A0A2C9U5Y2, A0A2C9UA29, A0A2C9UC71, A0A2C9UDM9, A0A2C9UG01, A0A2C9UGJ9, A0A2C9UH76, A0A2C9UJQ4, A0A2C9UJZ3, A0A2C9URE9, A0A2C9UY21, A0A2C9V1N1, A0A2C9V444, A0A2C9V5N3, A0A2C9V5Z1, A0A2C9V880, A0A2C9V8J0, A0A2C9VA91, A0A2C9VAP0, A0A2C9VAR6, A0A2C9VB11, A0A2C9VE65, A0A2C9VFK1, A0A2C9VFT4, A0A2C9VHX2, A0A2C9VQB4, A0A2C9VUL6, A0A2C9VVP2, A0A2C9VY31, A0A2C9VY73, A0A2C9W0S7, A0A2C9W4X8, A0A2C9W5V3, A0A2C9W7A1, A0A2C9W8E7, A0A2C9WA40, A0A2C9WAR9, A0A2C9WEM1, A0A2C9WFD1, A0A2C9WHZ0, A0A2C9WL89, A0A2C9WM71, A0A2C9WP57, A0A2C9WR92 -> Mixed, incl. SWIB/MDM2 domain, and Glycoside hydrolase family 17, plant
MANES_S092300, A0A251IW22, A0A251LM03, A0A2C9TZ75, A0A2C9U1L1, A0A2C9U476, A0A2C9U5Y2, A0A2C9UA29, A0A2C9UC71, A0A2C9UDM9, A0A2C9UG01, A0A2C9UGJ9, A0A2C9UH76, A0A2C9UJQ4, A0A2C9UJZ3, A0A2C9URE9, A0A2C9UY21, A0A2C9V1N1, A0A2C9V444, A0A2C9V5N3, A0A2C9V5Z1, A0A2C9V880, A0A2C9V8J0, A0A2C9VA91, A0A2C9VAP0, A0A2C9VAR6, A0A2C9VB11, A0A2C9VE65, A0A2C9VFT4, A0A2C9VHX2, A0A2C9VQB4, A0A2C9VVP2, A0A2C9VY31, A0A2C9VY73, A0A2C9W0S7, A0A2C9W4X8, A0A2C9W5V3, A0A2C9W7A1, A0A2C9W8E7, A0A2C9WA40, A0A2C9WEM1, A0A2C9WHZ0, A0A2C9WM71, A0A2C9WP57 -> Mixed, incl. SWIB/MDM2 domain, and Glycoside hydrolase family 17, plant
MANES_S092300, A0A251IW22, A0A251LM03, A0A2C9TZ75, A0A2C9U1L1, A0A2C9U476, A0A2C9U5Y2, A0A2C9UC71, A0A2C9UDM9, A0A2C9UG01, A0A2C9UGJ9, A0A2C9UH76, A0A2C9UJQ4, A0A2C9UJZ3, A0A2C9URE9, A0A2C9UY21, A0A2C9V1N1, A0A2C9V5N3, A0A2C9V880, A0A2C9V8J0, A0A2C9VAP0, A0A2C9VAR6, A0A2C9VB11, A0A2C9VE65, A0A2C9VFT4, A0A2C9VHX2, A0A2C9VQB4, A0A2C9VVP2, A0A2C9VY31, A0A2C9VY73, A0A2C9W0S7, A0A2C9W4X8, A0A2C9W7A1, A0A2C9W8E7, A0A2C9WA40, A0A2C9WEM1, A0A2C9WHZ0, A0A2C9WM71, A0A2C9WP57 -> Mixed, incl. SWIB/MDM2 domain, and SWI/SNF complex
MANES_S092300, A0A251IW22, A0A251LM03, A0A2C9TZ75, A0A2C9U1L1, A0A2C9U476, A0A2C9UC71, A0A2C9UDM9, A0A2C9UG01, A0A2C9UGJ9, A0A2C9UH76, A0A2C9UJQ4, A0A2C9UJZ3, A0A2C9URE9, A0A2C9UY21, A0A2C9V1N1, A0A2C9V880, A0A2C9VAP0, A0A2C9VAR6, A0A2C9VB11, A0A2C9VE65, A0A2C9VFT4, A0A2C9VHX2, A0A2C9VQB4, A0A2C9VVP2, A0A2C9VY31, A0A2C9VY73, A0A2C9W0S7, A0A2C9W7A1, A0A2C9W8E7, A0A2C9WA40, A0A2C9WEM1, A0A2C9WM71, A0A2C9WP57 -> Mixed, incl. SWI/SNF complex, and SWIB/MDM2 domain
MANES_S092300, A0A251IW22, A0A251LM03, A0A2C9TZ75, A0A2C9U1L1, A0A2C9U476, A0A2C9UC71, A0A2C9UDM9, A0A2C9UG01, A0A2C9UGJ9, A0A2C9UJQ4, A0A2C9UJZ3, A0A2C9URE9, A0A2C9V1N1, A0A2C9V880, A0A2C9VAP0, A0A2C9VAR6, A0A2C9VFT4, A0A2C9VHX2, A0A2C9VQB4, A0A2C9VVP2, A0A2C9VY31, A0A2C9VY73, A0A2C9W0S7, A0A2C9W8E7, A0A2C9WA40, A0A2C9WEM1, A0A2C9WM71, A0A2C9WP57 -> Mixed, incl. SWI/SNF complex, and SWIB/MDM2 domain
MANES_S092300, A0A251IW22, A0A251LM03, A0A2C9TZ75, A0A2C9U1L1, A0A2C9U476, A0A2C9UC71, A0A2C9UDM9, A0A2C9UG01, A0A2C9UGJ9, A0A2C9UJQ4, A0A2C9UJZ3, A0A2C9V880, A0A2C9VFT4, A0A2C9VQB4, A0A2C9VVP2, A0A2C9VY31, A0A2C9VY73, A0A2C9W0S7, A0A2C9W8E7, A0A2C9WA40, A0A2C9WEM1, A0A2C9WM71, A0A2C9WP57 -> Mixed, incl. SWI/SNF complex, and Plus-3 domain
MANES_S092300, A0A251IW22, A0A251LM03, A0A2C9TZ75, A0A2C9U1L1, A0A2C9U476, A0A2C9UC71, A0A2C9UDM9, A0A2C9UG01, A0A2C9UGJ9, A0A2C9UJQ4, A0A2C9V880, A0A2C9VQB4, A0A2C9VVP2, A0A2C9VY31, A0A2C9VY73, A0A2C9W8E7, A0A2C9WA40, A0A2C9WEM1 -> Mixed, incl. SWI/SNF complex, and Snf2, ATP coupling domain
A0A251IW22, A0A251LM03, A0A2C9TZ75, A0A2C9U1L1, A0A2C9UDM9, A0A2C9UG01, A0A2C9UGJ9, A0A2C9UJQ4, A0A2C9VQB4, A0A2C9VVP2, A0A2C9VY31, A0A2C9W8E7, A0A2C9WEM1 -> SWI/SNF complex, and SMARCC, C-terminal
A0A251IW22, A0A2C9UDM9, A0A2C9UG01, A0A2C9UGJ9, A0A2C9UJQ4, A0A2C9VQB4, A0A2C9VVP2, A0A2C9W8E7 -> SWI/SNF complex, and SMARCC, C-terminal
A0A251J9D7, A0A251JGA3, A0A251JYK2, A0A251JYV4, A0A251K8J8, A0A251KYV3, A0A251LL41, A0A2C9U073, A0A2C9U436, A0A2C9UAR5, A0A2C9UDK3, A0A2C9UDR1, A0A2C9UH12, A0A2C9UH90, A0A2C9UI10, A0A2C9UI41, A0A2C9UI98, A0A2C9UIK9, A0A2C9UJQ2, A0A2C9ULJ0, A0A2C9UP22, A0A2C9UV13, A0A2C9UZC1, A0A2C9V208, A0A2C9V3F8, A0A2C9V4A8, A0A2C9V4B6, A0A2C9V586, A0A2C9V638, A0A2C9V9X4, A0A2C9VCD8, A0A2C9VD75, A0A2C9VD77, A0A2C9VDD8, A0A2C9VG95, A0A2C9VH73, A0A2C9VI31, A0A2C9VLA1, A0A2C9VQP0, A0A2C9VRD2, A0A2C9VRJ4, A0A2C9VS14, A0A2C9VT66, A0A2C9VTD2, A0A2C9VTN5, A0A2C9VUJ0, A0A2C9VVW2, A0A2C9VWD4, A0A2C9VYF6, A0A2C9VZM7, A0A2C9VZV0, A0A2C9W624, A0A2C9W9P7, A0A2C9WAW7, A0A2C9WB35, A0A2C9WJV5, A0A2C9WM74, A0A2C9WMI8 -> Cytosolic small ribosomal subunit
A0A2C9V3R0, A0A2C9VVC8, A0A2C9W1L4, A0A2C9W8S0, A0A2C9WJN4 -> ACT domain-containing protein ACR1-12
A0A251J9D7, A0A251JGA3, A0A251JYK2, A0A251JYV4, A0A251K8J8, A0A251KYV3, A0A251LL41, A0A2C9U073, A0A2C9UDK3, A0A2C9UDR1, A0A2C9UH90, A0A2C9UI10, A0A2C9UI98, A0A2C9UJQ2, A0A2C9ULJ0, A0A2C9UV13, A0A2C9UZC1, A0A2C9V208, A0A2C9V4B6, A0A2C9V586, A0A2C9V638, A0A2C9VD75, A0A2C9VD77, A0A2C9VG95, A0A2C9VI31, A0A2C9VLA1, A0A2C9VQP0, A0A2C9VRD2, A0A2C9VRJ4, A0A2C9VS14, A0A2C9VTD2, A0A2C9VUJ0, A0A2C9VVW2, A0A2C9VYF6, A0A2C9VZM7, A0A2C9W624, A0A2C9W9P7, A0A2C9WAW7, A0A2C9WB35, A0A2C9WM74 -> Cytosolic small ribosomal subunit
MANES_S011800, A0A251JG04, A0A251JLM6, A0A251KGH8, A0A251L0V4, A0A251LE14, A0A251LKX1, A0A2C9U0X4, A0A2C9U4R7, A0A2C9UIM8, A0A2C9UKM6, A0A2C9UKS5, A0A2C9ULY6, A0A2C9UYF5, A0A2C9UYK0, A0A2C9V662, A0A2C9V728, A0A2C9V8G4, A0A2C9V908, A0A2C9VAY8, A0A2C9VCR0, A0A2C9VDW6, A0A2C9VFW6, A0A2C9VG74, A0A2C9VJV5, A0A2C9VKU6, A0A2C9VLP0, A0A2C9VU83, A0A2C9VYZ6, A0A2C9W1J7, A0A2C9W2V6, A0A2C9W593, A0A2C9WBR9, A0A2C9WCR4, A0A2C9WDG5, A0A2C9WEK6, A0A2C9WFX5, A0A2C9WG20, A0A2C9WHE8, A0A2C9WI75, A0A2C9WLL5 -> Basal transcription factors, and RNA polymerase II, core complex
MANES_S011800, A0A251KGH8, A0A251L0V4, A0A251LE14, A0A251LKX1, A0A2C9U0X4, A0A2C9U4R7, A0A2C9UIM8, A0A2C9UKM6, A0A2C9UKS5, A0A2C9ULY6, A0A2C9UYF5, A0A2C9V662, A0A2C9V8G4, A0A2C9V908, A0A2C9VAY8, A0A2C9VCR0, A0A2C9VDW6, A0A2C9VG74, A0A2C9VJV5, A0A2C9VKU6, A0A2C9VLP0, A0A2C9VU83, A0A2C9VYZ6, A0A2C9W1J7, A0A2C9W2V6, A0A2C9W593, A0A2C9WBR9, A0A2C9WCR4, A0A2C9WDG5, A0A2C9WEK6, A0A2C9WFX5, A0A2C9WG20, A0A2C9WHE8, A0A2C9WI75, A0A2C9WLL5 -> Basal transcription factors, and RNA polymerase II, core complex
MANES_S011800, A0A251KGH8, A0A251L0V4, A0A251LE14, A0A251LKX1, A0A2C9U0X4, A0A2C9U4R7, A0A2C9UKM6, A0A2C9UKS5, A0A2C9ULY6, A0A2C9UYF5, A0A2C9V662, A0A2C9V8G4, A0A2C9VAY8, A0A2C9VCR0, A0A2C9VG74, A0A2C9VJV5, A0A2C9VLP0, A0A2C9VU83, A0A2C9VYZ6, A0A2C9W1J7, A0A2C9W593, A0A2C9WBR9, A0A2C9WCR4, A0A2C9WDG5, A0A2C9WEK6, A0A2C9WFX5, A0A2C9WHE8, A0A2C9WI75, A0A2C9WLL5 -> Basal transcription factors, and RNA polymerase II, core complex
MANES_S011800, A0A251KGH8, A0A251L0V4, A0A251LE14, A0A251LKX1, A0A2C9U0X4, A0A2C9U4R7, A0A2C9ULY6, A0A2C9UYF5, A0A2C9V662, A0A2C9VAY8, A0A2C9VCR0, A0A2C9VG74, A0A2C9VJV5, A0A2C9VLP0, A0A2C9VU83, A0A2C9VYZ6, A0A2C9W1J7, A0A2C9W593, A0A2C9WBR9, A0A2C9WDG5, A0A2C9WFX5, A0A2C9WHE8, A0A2C9WI75, A0A2C9WLL5 -> Basal transcription factors, and RNA polymerase II, core complex
A0A251L0V4, A0A251LE14, A0A251LKX1, A0A2C9U0X4, A0A2C9U4R7, A0A2C9ULY6, A0A2C9UYF5, A0A2C9VAY8, A0A2C9VCR0, A0A2C9VJV5, A0A2C9VLP0, A0A2C9VU83, A0A2C9VYZ6, A0A2C9WDG5, A0A2C9WFX5, A0A2C9WHE8, A0A2C9WI75 -> Basal transcription factors
A0A251J9D7, A0A251JGA3, A0A251JYV4, A0A251LL41, A0A2C9UH90, A0A2C9UI10, A0A2C9UI98, A0A2C9ULJ0, A0A2C9UZC1, A0A2C9V208, A0A2C9V4B6, A0A2C9V586, A0A2C9V638, A0A2C9VD75, A0A2C9VD77, A0A2C9VG95, A0A2C9VRJ4, A0A2C9VS14, A0A2C9VUJ0, A0A2C9WM74 -> Cytosolic small ribosomal subunit
A0A251L0V4, A0A251LE14, A0A251LKX1, A0A2C9U4R7, A0A2C9ULY6, A0A2C9VCR0, A0A2C9VLP0, A0A2C9VU83, A0A2C9WFX5, A0A2C9WHE8 -> Transcription factor TFIIH holo complex, and Transcription factor TFIIE complex
A0A251L0V4, A0A251LKX1, A0A2C9U4R7, A0A2C9VCR0, A0A2C9WFX5 -> Transcription factor TFIIH core complex
A0A2C9U0X4, A0A2C9UYF5, A0A2C9VAY8, A0A2C9VJV5, A0A2C9VYZ6, A0A2C9WDG5, A0A2C9WI75 -> Mixed, incl. Transcription factor TFIIF complex, and Transcription factor TFIIA complex
MANES_S011800, A0A2C9V662, A0A2C9VG74, A0A2C9W1J7, A0A2C9WBR9 -> RNA polymerase II, core complex
